AGORA2 Dietzia cinnamea P4: Cell wall biosynthesis
Organism: Dietzia cinnamea P4
48 reactions and 24 genes.

- CMP + 2 H+ + Plasmenylethanolamine ⇌ 1-Alkenyl-2-acylglycerol + CDP-ethanolamine(1-) in the cytosol. R07384, encoded by g.28335.CDS.1049.
- N-Acetyl-beta-D-mannosaminyl-1,4-N-acetyl-D- glucosaminyldiphosphoundecaprenol + 45 CDPglycerol ⇌ 45 CMP + 45 H+ + Prenol-45n teichoic acid in the cytosol. CDP-glycerol polyglycerophosphate glycerophosphotransferase, no gene assigned.
- 45 D-alanine + 45 ATP + Prenol-45n teichoic acid → 45 AMP + 45 H2O + 45 Diphosphate + Prenol-45n teichoic acid-alanine substituted in the cytosol. D-alanine-polyphosphoribitol ligase, no gene assigned.
- Peptidoglycan polymer (n-1 subunits) + Prenol-45n teichoic acid-alanine substituted ⇌ glycerol teichoic acid (n=45), linked, D-ala substituted + Undecaprenyl phosphate in the cytosol. Teichoic acid D-alanine substituted export, no gene assigned.
- UDP-N-acetyl-alpha-D-glucosamine(2-) + Undecaprenyl phosphate → UMP + Undecaprenyl diphospho N-acetyl-glucosamine in the cytosol. UDP-N-acetylglucosamine:undecaprenylphosphate N-acetylglucosamine -1-phosphate transferase (EC 2.7.8.33), encoded by g.28335.CDS.429.
- H2O + 30 UDP-N-acetyl-D-galactosamine(2-) + 30 UDPglucose ⇌ minor teichoic acid (acetylgalactosamine glucose phosphate, n=30) + 30 UDP + 30 UMP in the cytosol. Minor teichoic acid synthesis (n=30), no gene assigned.
- UDP-N-acetylmuramoyl-L-alanyl-gamma-D-glutamyl-L-lysyl-D-alanyl-D-alanine + Undecaprenyl phosphate → Undecaprenyl-diphospho-N-acetylmuramoyl-L-alanyl-gamma-D-glutamyl-L-lysyl-D-alanyl-D-alanine + UMP in the cytosol. phospho-N-acetylmuramoyl-pentapeptide-transferase (gamma-glutamate) (EC 2.7.8.13), encoded by g.28335.CDS.1049.
- Undecaprenyl-diphospho-N-acetylmuramoyl-L-alanyl-gamma-D-glutamyl-L-lysyl-D-alanyl-D-alanine + UDP-N-acetyl-alpha-D-glucosamine(2-) → H+ + Undecaprenyl-diphospho-N-acetylmuramoyl-(N-acetylglucosamine)-L-alanyl-gamma-D-glutamyl-L-lysyl-D-alanyl-D-alanine + UDP in the cytosol. UDP-N-acetylglucosamine-N-acetylmuramyl-(pentapeptide)pyrophosphoryl-undecaprenol N-acetylglucosamine transferase (EC 2.4.1.227), encoded by g.28335.CDS.1798.
- ATP + Ammonium + Undecaprenyl-diphospho-N-acetylmuramoyl-(N-acetylglucosamine)-L-alanyl-gamma-D-glutamyl-L-lysyl-D-alanyl-D-alanine → ADP + H+ + phosphate + Undecaprenyl-diphospho-N-acetylmuramoyl-(N-acetylglucosamine)-L-alanyl-D-isoglutaminyl-L-lysyl-D-alanyl-D-alanine in the cytosol. glutamine synthetase (uaaGgla) (EC 6.3.1.2), encoded by g.28335.CDS.2558 or g.28335.CDS.1198 or g.28335.CDS.463.
- Undecaprenyl phosphate + UDP-N-acetylmuramoyl-L-alanyl-D-glutamyl-meso-2,6-diaminopimeloyl-D-alanyl-D-alanine → Undecaprenyl-diphospho-N-acetylmuramoyl-L-alanyl-D-glutamyl-meso-2,6-diaminopimeloyl-D-alanyl-D-alanine + UMP in the cytosol. phospho-N-acetylmuramoyl-pentapeptide-transferase (meso-2,6-diaminopimelate) (EC 2.7.8.13), encoded by g.28335.CDS.1049.
- UDP-N-acetyl-alpha-D-glucosamine(2-) + Undecaprenyl-diphospho-N-acetylmuramoyl-L-alanyl-D-glutamyl-meso-2,6-diaminopimeloyl-D-alanyl-D-alanine → H+ + Undecaprenyl-diphospho-N-acetylmuramoyl-(N-acetylglucosamine)-L-ala-D-glu-meso-2,6-diaminopimeloyl-D-ala-D-ala + UDP in the cytosol. UDP-N-acetylglucosamine-N-acetylmuramyl-(pentapeptide)pyrophosphoryl-undecaprenol N-acetylglucosamine transferase (EC 2.4.1.227), encoded by g.28335.CDS.1798.
- ATP + Ammonium + Undecaprenyl-diphospho-N-acetylmuramoyl-(N-acetylglucosamine)-L-ala-D-glu-meso-2,6-diaminopimeloyl-D-ala-D-ala → ADP + H+ + phosphate + Undecaprenyl-diphospho-N-acetylmuramoyl-(N-acetylglucosamine)-L-alanyl-D-glutaminyl-meso-2,6-diaminopimeloyl-D-alanyl-D-alanine in the cytosol. glutamine synthetase (uaagmda) (EC 6.3.1.2), encoded by g.28335.CDS.2558 or g.28335.CDS.1198 or g.28335.CDS.463.
- Peptidoglycan polymer (n-1 subunits) + H+ + Undecaprenyl-diphospho-N-acetylmuramoyl-(N-acetylglucosamine)-L-ala-D-glu-meso-2,6-diaminopimeloyl-D-ala-D-ala → Peptidoglycan polymer (n subunits) + CO2 + Undecaprenyl diphosphate in the cytosol. Peptidoglycan subunit synthesis, encoded by g.28335.CDS.1850 or g.28335.CDS.1844.
- H2O + Undecaprenyl diphosphate → H+ + phosphate + Undecaprenyl phosphate in the cytosol. undecaprenyl-diphosphatase (EC 3.6.1.27), encoded by g.28335.CDS.1834.
- Peptidoglycan polymer (n-1 subunits) + Prenol-45n teichoic acid-glucose substituted ⇌ glycerol teichoic acid (n=45), linked, glucose substituted + Undecaprenyl phosphate in the cytosol. Teichoic acid glucose substituted export, no gene assigned.
- Peptidoglycan polymer (n-1 subunits) + Prenol-45n teichoic acid ⇌ glycerol teichoic acid (n=45), linked, unsubstituted + Undecaprenyl phosphate in the cytosol. Teichoic acid unsubstituted export, no gene assigned.
- Prenol-45n teichoic acid + 45 UDPglucose ⇌ 45 H+ + Prenol-45n teichoic acid-glucose substituted + 45 UDP in the cytosol. Polyglycerol-phosphate alpha-glucosyltransferase, encoded by g.28335.CDS.2096.
- Ethanolamine → Acetaldehyde + Ammonium in the cytosol. Ethanolamine ammonia-lyase (EC 4.3.1.7), encoded by g.28335.CDS.3150.
- Ethanolamine + phosphate → (2-Aminoethyl)phosphonate + Hydrogen peroxide in the cytosol. Ethanolamine phosphorylase (EC 4.99.1.-), encoded by g.28335.CDS.814 or g.28335.CDS.2092.
- Acetyl-CoA + D-Glucosamine 1-phosphate → N-Acetyl-D-glucosamine 1-phosphate + CoA + H+ in the cytosol. glucosamine-1-phosphate N-acetyltransferase (EC 2.3.1.157), encoded by 910954.3.1732_5_4.peg.
- ATP + Ammonium + Undecaprenyl-diphospho-N-acetylmuramoyl-(N-acetylglucosamine)-L-alanyl-D-glutamyl-L-lysyl-D-alanyl-D-alanine → ADP + H+ + phosphate + Undecaprenyl-diphospho-N-acetylmuramoyl-(N-acetylglucosamine)-L-alanyl-D-glutaminyl-L-lysyl-D-alanyl-D-alanine in the cytosol. glutamine synthetase (uaaAgld) (EC 6.3.1.2), encoded by g.28335.CDS.1198 or g.28335.CDS.463 or g.28335.CDS.2558.
- D-Glucosamine 1-phosphate ⇌ D-Glucosamine 6-phosphate in the cytosol. phosphoglucosamine mutase (EC 5.4.2.10), encoded by 910954.3.592_3.peg.
- dTDP-4-dehydro-6-deoxy-alpha-D-glucose(2-) → dTDP-4-dehydro-6-deoxy-L-mannose(2-) in the cytosol. DTDP-4-Dehydrorhamnose 3, 5-Epimerase (EC 5.1.3.13), encoded by g.28335.CDS.2676.
- Myristoyllipoteichoic acid (n=24), linked, unsubstituted + 24 UDPglucose ⇌ 24 H+ + Myristoyllipoteichoic acid (n=24), linked, glucose substituted + 24 UDP in the cytosol. Myristoyl-lipoteichoic acid synthesis n=24 linked glucose substituted, encoded by g.28335.CDS.2096.
- Palmitoyllipoteichoic acid (n=24), linked, unsubstituted + 24 UDPglucose ⇌ 24 H+ + Palmitoyllipoteichoic acid (n=24), linked, glucose substituted + 24 UDP in the cytosol. Palmitoyl-lipoteichoic acid synthesis n=24 linked glucose substituted, encoded by g.28335.CDS.2096.
- Stearoyllipoteichoic acid (n=24), linked, unsubstituted + 24 UDPglucose ⇌ 24 H+ + Stearoyllipoteichoic acid (n=24), linked, glucose substituted + 24 UDP in the cytosol. Stearoyl-lipoteichoic acsd synthesis n=24 linked glucose substituted, encoded by g.28335.CDS.2096.
- Anteisopentadecanoyllipoteichoic acid (n=24), linked, unsubstituted + 24 UDPglucose ⇌ Anteisopentadecanoyllipoteichoic acid (n=24), linked, glucose substituted + 24 H+ + 24 UDP in the cytosol. Anteisopentadecanoyl-lipoteichoic acid synthesis n=24 linked glucose substituted, encoded by g.28335.CDS.2096.
- Anteisoheptadecanoyllipoteichoic acid (n=24), linked, unsubstituted + 24 UDPglucose ⇌ Anteisoheptadecanoyllipoteichoic acid (n=24), linked, glucose substituted + 24 H+ + 24 UDP in the cytosol. Anteisoheptadecanoyl-lipoteichoic acid synthesis n=24 linked glucose substituted, encoded by g.28335.CDS.2096.
- Isotetradecanoyllipoteichoic acid (n=24), linked, unsubstituted + 24 UDPglucose ⇌ 24 H+ + Isotetradecanoyllipoteichoic acid (n=24), linked, glucose substituted + 24 UDP in the cytosol. Isotetradecanoyl-lipoteichoic acid synthesis n=24 linked glucose substituted, encoded by g.28335.CDS.2096.
- Isopentadecanoyllipoteichoic acid (n=24), linked, unsubstituted + 24 UDPglucose ⇌ 24 H+ + Isopentadecanoyllipoteichoic acid (n=24), linked, glucose substituted + 24 UDP in the cytosol. Isopentadecanoyl-lipoteichoic acid synthesis n=24 linked glucose substituted, encoded by g.28335.CDS.2096.
- Isohexadecanoyllipoteichoic acid (n=24), linked, unsubstituted + 24 UDPglucose ⇌ 24 H+ + Isohexadecanoyllipoteichoic acid (n=24), linked, glucose substituted + 24 UDP in the cytosol. Isohexadecanoyl-lipoteichoic acid synthesis n=24 linked glucose substituted, encoded by g.28335.CDS.2096.
- Isoheptadecanoyllipoteichoic acid (n=24), linked, unsubstituted + 24 UDPglucose ⇌ 24 H+ + Isoheptadecanoyllipoteichoic acid (n=24), linked, glucose substituted + 24 UDP in the cytosol. Isoheptadecanoyl-lipoteichoic acid synthesis n=24 linked glucose substituted, encoded by g.28335.CDS.2096.
- Myristoyllipoteichoic acid (n=24), linked, unsubstituted + 24 UDP-N-acetyl-alpha-D-glucosamine(2-) ⇌ 24 H+ + Myristoyllipoteichoic acid (n=24), linked, N-acetyl-D-glucosamine + 24 UDP in the cytosol. myristoyl-lipoteichoic acid synthesis (n=24), linked, N-acetylglucosamine substituted (EC 2.7.8.-), encoded by g.28335.CDS.429.
- Palmitoyllipoteichoic acid (n=24), linked, unsubstituted + 24 UDP-N-acetyl-alpha-D-glucosamine(2-) ⇌ 24 H+ + Palmitoyllipoteichoic acid (n=24), linked, N-acetyl-D-glucosamine + 24 UDP in the cytosol. palmitoyl-lipoteichoic acid synthesis (n=24), linked, N-acetylglucosamine substituted (EC 2.7.8.-), encoded by g.28335.CDS.429.
- Stearoyllipoteichoic acid (n=24), linked, unsubstituted + 24 UDP-N-acetyl-alpha-D-glucosamine(2-) ⇌ 24 H+ + Stearoyllipoteichoic acid (n=24), linked, N-acetyl-D-glucosamine + 24 UDP in the cytosol. stearoyl-lipoteichoic acid synthesis (n=24), linked, N-acetylglucosamine substituted (EC 2.7.8.-), encoded by g.28335.CDS.429.
- Anteisopentadecanoyllipoteichoic acid (n=24), linked, unsubstituted + 24 UDP-N-acetyl-alpha-D-glucosamine(2-) ⇌ Anteisopentadecanoyllipoteichoic acid (n=24), linked, N-acetyl-D-glucosamine + 24 H+ + 24 UDP in the cytosol. anteisopentadecanoyl-lipoteichoic acid synthesis (n=24), linked, N-acetylglucosamine substituted (EC 2.7.8.-), encoded by g.28335.CDS.429.
- Anteisoheptadecanoyllipoteichoic acid (n=24), linked, unsubstituted + 24 UDP-N-acetyl-alpha-D-glucosamine(2-) ⇌ Anteisoheptadecanoyllipoteichoic acid (n=24), linked, N-acetyl-D-glucosamine + 24 H+ + 24 UDP in the cytosol. anteisoheptadecanoyl-lipoteichoic acid synthesis (n=24), linked, N-acetylglucosamine substituted (EC 2.7.8.-), encoded by g.28335.CDS.429.
- Isotetradecanoyllipoteichoic acid (n=24), linked, unsubstituted + 24 UDP-N-acetyl-alpha-D-glucosamine(2-) ⇌ 24 H+ + Isotetradecanoyllipoteichoic acid (n=24), linked, N-acetyl-D-glucosamine + 24 UDP in the cytosol. isotetradecanoyl-lipoteichoic acid synthesis (n=24), linked, N-acetylglucosamine substituted (EC 2.7.8.-), encoded by g.28335.CDS.429.
- Isopentadecanoyllipoteichoic acid (n=24), linked, unsubstituted + 24 UDP-N-acetyl-alpha-D-glucosamine(2-) ⇌ 24 H+ + Isopentadecanoyllipoteichoic acid (n=24), linked, N-acetyl-D-glucosamine + 24 UDP in the cytosol. isopentadecanoyl-lipoteichoic acid synthesis (n=24), linked, N-acetylglucosamine substituted (EC 2.7.8.-), encoded by g.28335.CDS.429.
- Isohexadecanoyllipoteichoic acid (n=24), linked, unsubstituted + 24 UDP-N-acetyl-alpha-D-glucosamine(2-) ⇌ 24 H+ + Isohexadecanoyllipoteichoic acid (n=24), linked, N-acetyl-D-glucosamine + 24 UDP in the cytosol. isohexadecanoyl-lipoteichoic acid synthesis (n=24), linked, N-acetylglucosamine substituted (EC 2.7.8.-), encoded by g.28335.CDS.429.
- Isoheptadecanoyllipoteichoic acid (n=24), linked, unsubstituted + 24 UDP-N-acetyl-alpha-D-glucosamine(2-) ⇌ 24 H+ + Isoheptadecanoyllipoteichoic acid (n=24), linked, N-acetyl-D-glucosamine + 24 UDP in the cytosol. isoheptadecanoyl-lipoteichoic acid synthesis (n=24), linked, N-acetylglucosamine substituted (EC 2.7.8.-), encoded by g.28335.CDS.429.
- H+ + NADPH + UDP-N-acetyl-3-O-(1-carboxyvinyl)-D-glucosamine → NADP+ + UDP-N-acetylmuramate in the cytosol. UDP-N-acetylenolpyruvoylglucosamine reductase (EC 1.1.1.158), no gene assigned.
- L-alanine + ATP + UDP-N-acetylmuramate → ADP + H+ + phosphate + UDP-N-acetylmuramoyl-L-alanine in the cytosol. UDP-N-acetylmuramoyl-L-alanine synthetase (EC 6.3.2.8), encoded by g.28335.CDS.1764.
- ATP + D-Glutamate + UDP-N-acetylmuramoyl-L-alanine → ADP + H+ + phosphate + UDP-N-acetylmuramoyl-L-alanyl-D-glutamate in the cytosol. UDP-N-acetylmuramoyl-L-alanyl-D-glutamate synthetase (EC 6.3.2.9), encoded by g.28335.CDS.1498.
- meso-2,6-Diaminoheptanedioate + ATP + UDP-N-acetylmuramoyl-L-alanyl-D-glutamate → ADP + H+ + phosphate + UDP-N-acetylmuramoyl-L-alanyl-D-gamma-glutamyl-meso-2,6-diaminopimelate in the cytosol. UDP-N-acetylmuramoyl-L-alanyl-D-glutamyl-meso-2,6-diaminopimelate synthetase (EC 6.3.2.13), encoded by g.28335.CDS.1702 or g.28335.CDS.69.
- D-Alanyl-D-alanine + ATP + UDP-N-acetylmuramoyl-L-alanyl-D-gamma-glutamyl-meso-2,6-diaminopimelate → ADP + H+ + phosphate + UDP-N-acetylmuramoyl-L-alanyl-D-glutamyl-meso-2,6-diaminopimeloyl-D-alanyl-D-alanine in the cytosol. UDP-N-acetylmuramoyl-L-alanyl-D-glutamyl-meso-2,6-diaminopimeloyl-D-alanyl-D-alanine synthetase (EC 6.3.2.15), encoded by g.28335.CDS.1428.
- Farnesyl diphosphate + 8 Isopentenyl diphosphate → 8 Diphosphate + Undecaprenyl diphosphate in the cytosol. Undecaprenyl diphosphate synthase (EC 2.5.1.31), encoded by g.28335.CDS.893 or g.28335.CDS.2781.
- 2-Octaprenyl-6-methoxy-1,4-benzoquinone + S-Adenosyl-L-methionine → 2-Octaprenyl-3-methyl-6-methoxy-1,4-benzoquinone + S-Adenosyl-L-homocysteine + H+ in the cytosol. URFGTT (EC 2.1.1.-), encoded by 910954.3.1931_13.peg.